Benzoate degradation - Lacrimispora xylanolytica
KEGG pathway lxa00362
Organism: Lacrimispora xylanolytica (Prokaryotes > Bacteria > Clostridia > Lacrimispora)
Derived from the reference map by orthology, which does not show that the pathway is active here.
Class: Metabolism > Xenobiotics biodegradation and metabolism

Reactions:
(S)-3-Hydroxybutanoyl-CoA => Acetoacetyl-CoA. (S)-3-Hydroxybutanoyl-CoA + NADP+ <=> Acetoacetyl-CoA + NADPH + H+ (R01976, EC 1.1.1.157). Catalysed by 3-hydroxybutyryl-CoA dehydrogenase: OW255_07580.
Acetoacetyl-CoA => Acetyl-CoA. 2 Acetyl-CoA <=> CoA + Acetoacetyl-CoA (R00238, EC 2.3.1.9). Catalysed by acetyl-CoA C-acetyltransferase: OW255_05415, OW255_07570, OW255_13815.
Glutaconyl-1-CoA => Crotonoyl-CoA. Glutaconyl-1-CoA <=> Crotonoyl-CoA + CO2 (R03028, EC 1.3.8.6, 7.2.4.5). Catalysed by carboxybiotin decarboxylase: OW255_11510, OW255_13540, OW255_17230; glutaconyl-CoA/methylmalonyl-CoA decarboxylase subunit gamma: OW255_14170.
